Pathway: Integrin signaling - Otolemur garnettii (small-eared galago)
KEGG pathway oga04518
Organism: Otolemur garnettii (small-eared galago) (Eukaryotes > Animals > Mammals > Primates)
Derived from the reference map by orthology, which does not show that the pathway is active here.

Interactions and regulation (reference wiring, genes placed by orthology):
- LAMC3 group (LAMC3, LAMB4, LAMA2, LAMA1, LAMA5, LAMA3, LAMA4, LAMB1, LAMB2, LAMB3, LAMC1, LAMC2) activates the complex of ITGB1 + ITGA3.
- VCAM1 activates the complex of ITGA9 + ITGB1.
- FN1 activates the complex of ITGB1 + ITGA5.
- FN1 activates the complex of ITGAV + ITGB1.
- COL1A1 group (COL1A1, COL1A2, COL2A1, COL4A6, COL4A1, COL4A5, COL4A2, COL4A4, COL4A3, COL6A1, COL6A2, COL6A5, COL6A3, COL9A2, COL9A1, COL9A3, 100962201 [COL6A], 100962815 [COL6A]) activates the complex of ITGB1 + ITGA1.
- LAMC3 group activates the complex of ITGB1 + ITGA1.
- COL1A1 group activates the complex of ITGA2 + ITGB1.
- LAMC3 group activates the complex of ITGA2 + ITGB1.
- CHAD activates the complex of ITGA2 + ITGB1.
- RELN activates the complex of ITGB1 + ITGA3.
- THBS2 group (THBS2, THBS4, THBS3, COMP, THBS1) activates the complex of ITGB1 + ITGA3.
- LAMC3 group activates the complex of ITGB1 + ITGA6.
- SPP1 activates the complex of ITGA9 + ITGB1.
- TNN/TNR/TNC activates the complex of ITGA9 + ITGB1.
- VCAM1 activates the complex of ITGB1 + ITGA4.
- ICAM4 activates the complex of ITGB1 + ITGA4.
- MADCAM1 activates the complex of ITGB1 + ITGA4.
- 100958318 [CDH1] activates the complex of ITGAE + ITGB7.
- ICAM1 group (ICAM1, ICAM2, ICAM3, ICAM4) activates the complex of ITGAL + ITGB2/100965552 [ITGB2].
- C3 activates the complex of ITGAM + ITGB2/100965552 [ITGB2].
- ICAM1/ICAM4 activates the complex of ITGAM + ITGB2/100965552 [ITGB2].
- FGA/FGB/FGG activates the complex of ITGAM + ITGB2/100965552 [ITGB2].
- FN1 activates the complex of ITGA8 + ITGB1.
- VTN activates the complex of ITGA8 + ITGB1.
- TNN/TNR/TNC activates the complex of ITGA8 + ITGB1.
- FBN1 activates the complex of ITGB1 + ITGA5.
- DSPP activates the complex of ITGB1 + ITGA5.
- SPP1 activates the complex of ITGB1 + ITGA5.
- THBS2 group activates the complex of ITGB1 + ITGA5.
- SPP1 activates the complex of ITGAV + ITGB1.
- VTN activates the complex of ITGAV + ITGB1.
- VTN activates the complex of ITGAV + ITGB3.
- FN1 activates the complex of ITGAV + ITGB3.
- VWF activates the complex of ITGAV + ITGB3.
- SPP1 activates the complex of ITGAV + ITGB3.
- COL1A1 group activates the complex of ITGA10 + ITGB1.
- COL1A1 group activates the complex of ITGA11 + ITGB1.
- LAMC3 group activates the complex of ITGB1 + ITGA7.
- LAMC3 group activates the complex of ITGA6 + ITGB4.
- FN1 activates the complex of ITGA4 + ITGB7.
- FN1 activates the complex of ITGB1 + ITGA4.
- SPP1 activates the complex of ITGB1 + ITGA4.
- THBS2 group activates the complex of ITGB1 + ITGA4.
- MADCAM1 activates the complex of ITGA4 + ITGB7.
- VCAM1 activates the complex of ITGA4 + ITGB7.
- C3 activates the complex of ITGAX + ITGB2/100965552 [ITGB2].
- ICAM1/ICAM4 activates the complex of ITGAX + ITGB2/100965552 [ITGB2].
- FGA/FGB/FGG activates the complex of ITGAX + ITGB2/100965552 [ITGB2].
- ICAM3 activates the complex of ITGAD + ITGB2/100965552 [ITGB2].
- VCAM1 activates the complex of ITGAD + ITGB2/100965552 [ITGB2].
- FGA/FGB/FGG activates the complex of ITGAD + ITGB2/100965552 [ITGB2].
- The complex of NPNT + FREM2/FREM1 + FRAS1 activates the complex of ITGA8 + ITGB1.
- FN1 activates the complex of ITGA2B + ITGB3.
- VWF activates the complex of ITGA2B + ITGB3.
- THBS2 group activates the complex of ITGA2B + ITGB3.
- FGA/FGB/FGG activates the complex of ITGA2B + ITGB3.
- THBS2 group activates the complex of ITGAV + ITGB3.
- VTN activates the complex of ITGAV + ITGB5.
- IBSP activates the complex of ITGAV + ITGB5.
- SPP1 activates the complex of ITGAV + ITGB5.
- DMP1 activates the complex of ITGAV + ITGB3.
- FGA/FGB/FGG activates the complex of ITGAV + ITGB3.
- TGFB1 activates the complex of ITGAV + ITGB5.
- SPP1 activates the complex of ITGA4 + ITGB7.
- FN1 activates the complex of ITGAD + ITGB2/100965552 [ITGB2].
- VTN activates the complex of ITGA2B + ITGB3.
- FN1 activates the complex of ITGB6 + ITGAV.
- TNN/TNR/TNC activates the complex of ITGB6 + ITGAV.
- FN1 activates the complex of ITGB8 + ITGAV.
- DSPP activates the complex of ITGB6 + ITGAV.
- TGFB1 activates the complex of ITGB6 + ITGAV.
- TGFB1 activates the complex of ITGB8 + ITGAV.
- CHAD group (LAMC3, CHAD, COL1A1, COL1A2, COL2A1, COL4A6, COL4A1, COL4A5, COL4A2, COL4A4, COL4A3, COL6A1, COL6A2, COL6A5, COL6A3, COL9A2, COL9A1, COL9A3, THBS2, THBS4, THBS3, COMP, FREM2, FREM1, DMP1, DSPP, FBN1, FGA, FGB, FGG, LAMB4, FN1, NPNT, LAMA2, LAMA1, TNN, TNR, TNC, IBSP, ICAM1, ICAM2, ICAM3, ICAM4, LAMA5, LAMA3, LAMA4, LAMB1, LAMB2, LAMB3, LAMC1, LAMC2, RELN, SPP1, TGFB1, THBS1, C3, VCAM1, VTN, VWF, FRAS1, MADCAM1, 100962201 [COL6A], 100962815 [COL6A], 100958318 [CDH1]) activates the complex of ITGB1 group (ITGB1, ITGB2, ITGB3, ITGB4, ITGB5, ITGB6, ITGB7, ITGB8, 100965552 [ITGB2]) + ITGA11 group (ITGA11, ITGA6, ITGA1, ITGA2, ITGA2B, ITGA3, ITGA4, ITGA5, ITGA7, ITGA9, ITGAD, ITGAE, ITGAL, ITGAM, ITGAV, ITGAX, ITGA10, ITGA8).
- The complex of ITGB1 group + ITGA11 group activates FLNA/FLNB, TLN1/TLN2, VCL, PXN, ACTN1/ACTN4, FERMT2/FERMT1/FERMT3, the complex of PARVG/PARVB/PARVA + LIMS1/LIMS2 + ILK, PTK2 and SRC.
- PXN activates ACTG1/ACTB/100966429 [ACTB_G1].
- VCL activates ACTG1/ACTB/100966429 [ACTB_G1].
- TLN1/TLN2 activates ACTG1/ACTB/100966429 [ACTB_G1].
- FLNA/FLNB activates ACTG1/ACTB/100966429 [ACTB_G1].
- The complex of PARVG/PARVB/PARVA + LIMS1/LIMS2 + ILK activates ACTG1/ACTB/100966429 [ACTB_G1] and ARHGEF6.
- ARHGEF6 activates RAC1/RAC2/RAC3 and CDC42/100947706 [CDC42].
- CDC42/100947706 [CDC42] indirectly activates ACTG1/ACTB/100966429 [ACTB_G1].
- RAC1/RAC2/RAC3 indirectly activates ACTG1/ACTB/100966429 [ACTB_G1].
- ACTN1/ACTN4 activates ACTG1/ACTB/100966429 [ACTB_G1].
- SRC activates PIK3R1 group (PIK3R1, PIK3R3, PIK3R2, PIK3CB, PIK3CD, PIK3CA).
- PIK3R1 group indirectly activates AKT1/AKT3/AKT2.
- AKT1/AKT3/AKT2 activates MTOR by phosphorylation.
- PTK2 activates PIK3R1 group.
- ILK inhibits GSK3B by phosphorylation.
- ILK activates AKT1/AKT3/AKT2 by phosphorylation.
- GSK3B inhibits CTNNB1 by phosphorylation.
- CTNNB1 indirectly activates CCND1/CCND2/CCND3.
- EGF group (EGF, VEGFD, VEGFC, HGF, IGF1, PDGFA, PDGFB, PDGFD, PDGFC, VEGFA, VEGFB) activates EGFR group (EGFR, ERBB2, FLT1, FLT4, IGF1R, KDR, MET, PDGFRA, PDGFRB).
- EGFR group binds NCK2.
- NCK2 binds LIMS1/LIMS2.

Genes:
- PIK3CB (100947138): phosphatidylinositol 4,5-bisphosphate 3-kinase catalytic subunit beta isoform [K00922; EC 2.7.1.153]
- PIK3CD (100953367): phosphatidylinositol 4,5-bisphosphate 3-kinase catalytic subunit delta isoform [K00922; EC 2.7.1.153]
- PIK3CA (100954109): phosphatidylinositol 4,5-bisphosphate 3-kinase catalytic subunit alpha isoform [K00922; EC 2.7.1.153]
- CTNNB1 (100966689): catenin beta-1 [K02105]
- PIK3R1 (100949858): phosphatidylinositol 3-kinase regulatory subunit alpha isoform X1 [K02649]
- PIK3R3 (100952580): phosphatidylinositol 3-kinase regulatory subunit gamma isoform X2 [K02649]
- PIK3R2 (100956838): phosphatidylinositol 3-kinase regulatory subunit beta isoform X1 [K02649]
- GSK3B (100952751): glycogen synthase kinase-3 beta [K03083; EC 2.7.11.26]
- VWF (100958412): von Willebrand factor [K03900]
- FGA (100954088): fibrinogen alpha chain [K03903]
- FGB (100953775): fibrinogen beta chain [K03904]
- FGG (100965510): fibrinogen gamma chain isoform X2 [K03905]
- C3 (100946120): complement C3 [K03990]
- EGF (100959686): pro-epidermal growth factor [K04357]
- PDGFA (100944643): platelet-derived growth factor subunit A isoform X1 [K04359]
- EGFR (100950302): epidermal growth factor receptor isoform X1 [K04361; EC 2.7.10.1]
- PDGFRA (100961338): platelet-derived growth factor receptor alpha [K04363; EC 2.7.10.1]
- RAC1 (100951369): ras-related C3 botulinum toxin substrate 1 [K04392]
- 100947706: cell division control protein 42 homolog [K04393]
- CDC42 (100950992): cell division control protein 42 homolog [K04393]
- FLNA (100953848): filamin-A isoform X2 [K04437]
- AKT1 (100945977): RAC-alpha serine/threonine-protein kinase [K04456; EC 2.7.11.1]
- AKT3 (100955276): RAC-gamma serine/threonine-protein kinase [K04456; EC 2.7.11.1]
- AKT2 (100959825): RAC-beta serine/threonine-protein kinase isoform X1 [K04456; EC 2.7.11.1]
- CCND1 (100958947): G1/S-specific cyclin-D1 [K04503]
- THBS2 (100943772): thrombospondin-2 [K04659]
- THBS4 (100948800): thrombospondin-4 [K04659]
- THBS3 (100959678): thrombospondin-3 [K04659]
- COMP (100963124): cartilage oligomeric matrix protein [K04659]
- ERBB2 (100953964): receptor tyrosine-protein kinase erbB-2 [K05083; EC 2.7.10.1]
- IGF1R (100944394): insulin-like growth factor 1 receptor isoform X1 [K05087; EC 2.7.10.1]
- PDGFRB (100951606): platelet-derived growth factor receptor beta isoform X1 [K05089; EC 2.7.10.1]
- FLT1 (100946241): vascular endothelial growth factor receptor 1 [K05096; EC 2.7.10.1]
- FLT4 (100941807): vascular endothelial growth factor receptor 3 isoform X1 [K05097; EC 2.7.10.1]
- KDR (100944640): vascular endothelial growth factor receptor 2 [K05098; EC 2.7.10.1]
- MET (100948196): hepatocyte growth factor receptor isoform X1 [K05099; EC 2.7.10.1]
- VEGFA (100960272): vascular endothelial growth factor A [K05448]
- VEGFD (100951253): vascular endothelial growth factor D [K05449]
- VEGFC (100967099): vascular endothelial growth factor C [K05449]
- PDGFD (100962660): platelet-derived growth factor D [K05450]
- PDGFC (100964580): platelet-derived growth factor C [K05450]
- IGF1 (100951094): insulin-like growth factor I isoform X1 [K05459]
- HGF (100963467): hepatocyte growth factor isoform X2 [K05460]
- LAMC1 (100953638): laminin subunit gamma-1 [K05635]
- LAMB1 (100944569): laminin subunit beta-1 [K05636]
- LAMA2 (100950964): laminin subunit alpha-2 isoform X1 [K05637]
- LAMA1 (100964155): laminin subunit alpha-1 [K05637]
- 100958318: cadherin-1 [K05689]
- ACTG1 (100953854): actin, cytoplasmic 2 [K05692]
- ACTB (100960800): actin, cytoplasmic 1 [K05692]
- 100966429: actin, cytoplasmic 1-like [K05692]
- ACTN1 (100961668): alpha-actinin-1 isoform X1 [K05699]
- ACTN4 (100964271): alpha-actinin-4 isoform X1 [K05699]
- VCL (100941404): vinculin isoform X1 [K05700]
- SRC (100941865): proto-oncogene tyrosine-protein kinase Src [K05704; EC 2.7.10.2]
- FN1 (100948167): fibronectin isoform X2 [K05717]
- ITGAL (100963323): integrin alpha-L isoform X1 [K05718]
- ITGB1 (100955745): integrin beta-1 isoform X1 [K05719]
- PTK2 (100962373): focal adhesion kinase 1 isoform X2 [K05725; EC 2.7.10.2]
- ARHGEF6 (100964965): rho guanine nucleotide exchange factor 6 isoform X1 [K05729]
- PXN (100941877): paxillin isoform X1 [K05760]
- COL1A1 (100951428): collagen alpha-1(I) chain [K06236]
- COL1A2 (100955384): collagen alpha-2(I) chain [K06236]
- COL4A6 (100945519): collagen alpha-6(IV) chain [K06237]
- COL4A1 (100945623): collagen alpha-1(IV) chain isoform X1 [K06237]
- COL4A5 (100945835): collagen alpha-5(IV) chain isoform X1 [K06237]
- COL4A2 (100950977): LOW QUALITY PROTEIN: collagen alpha-2(IV) chain [K06237]
- COL4A4 (100958142): collagen alpha-4(IV) chain [K06237]
- COL4A3 (100965274): collagen alpha-3(IV) chain [K06237]
- COL6A1 (100957773): collagen alpha-1(VI) chain [K06238]
- COL6A2 (100958104): collagen alpha-2(VI) chain isoform X1 [K06238]
- 100962201: collagen alpha-6(VI) chain [K06238]
- COL6A5 (100962509): collagen alpha-5(VI) chain [K06238]
- 100962815: collagen alpha-4(VI) chain-like [K06238]
- COL6A3 (100965127): collagen alpha-3(VI) chain [K06238]
- LAMA5 (100954183): laminin subunit alpha-5 [K06240]
- LAMA3 (100962025): laminin subunit alpha-3 [K06240]
- LAMA4 (100964189): laminin subunit alpha-4 [K06241]
- LAMB2 (100952566): laminin subunit beta-2 [K06243]
- LAMB3 (100965771): laminin subunit beta-3 [K06244]
- LAMB4 (100947087): laminin subunit beta-4 [K06245]
- LAMC2 (100953119): laminin subunit gamma-2 [K06246]
- LAMC3 (100960612): laminin subunit gamma-3 [K06247]
- CHAD (100953646): chondroadherin [K06248]
- RELN (100956114): reelin isoform X1 [K06249; EC 3.4.21.-]
- SPP1 (100959433): osteopontin [K06250]
- VTN (100955362): vitronectin [K06251]
- TNN (100944376): tenascin-N [K06252]
- TNR (100944802): tenascin-R isoform X1 [K06252]
- TNC (100954676): tenascin isoform X1 [K06252]
- IBSP (100959749): bone sialoprotein 2 [K06253]
- TLN1 (100946673): talin-1 isoform X2 [K06271]
- TLN2 (100952998): talin-2 [K06271]
- ILK (100958529): integrin-linked protein kinase [K06272; EC 2.7.11.1]
- PARVG (100943821): gamma-parvin [K06275]
- PARVB (100947096): beta-parvin [K06275]
- PARVA (100955272): alpha-parvin [K06275]
- ITGAM (100950220): integrin alpha-M isoform X1 [K06461]
- ITGAX (100949901): integrin alpha-X [K06462]
- ITGB2 (100944658): LOW QUALITY PROTEIN: integrin beta-2 [K06464]
- 100965552: LOW QUALITY PROTEIN: integrin beta-2-like [K06464]
- ITGA2B (100951652): integrin alpha-IIb [K06476]
- ITGA1 (100940990): integrin alpha-1 isoform X1 [K06480]
- ITGA2 (100949511): integrin alpha-2 [K06481]
- ITGA3 (100950802): integrin alpha-3 [K06482]
- ITGA4 (100955762): integrin alpha-4 [K06483]
- ITGA5 (100951353): integrin alpha-5 isoform X1 [K06484]
- ITGA6 (100962528): integrin alpha-6 [K06485]
- ICAM3 (100963131): intercellular adhesion molecule 3 isoform X1 [K06486]
- ITGAV (100945899): integrin alpha-V [K06487]
- ICAM1 (100964084): intercellular adhesion molecule 1 [K06490]
- ITGB3 (100949430): integrin beta-3 [K06493]
- ICAM2 (100943120): intercellular adhesion molecule 2 [K06523]
- ITGAE (100964721): integrin alpha-E [K06524]
- ITGB4 (100953017): LOW QUALITY PROTEIN: integrin beta-4 [K06525]
- VCAM1 (100960332): vascular cell adhesion protein 1 isoform X1 [K06527]
- ICAM4 (105887814): intercellular adhesion molecule 4 [K06581]
- ITGA7 (100961952): integrin alpha-7 isoform X1 [K06583]
- ITGA8 (100952704): integrin alpha-8 [K06584]
- ITGA9 (100945936): integrin alpha-9 [K06585]
- ITGA10 (100955879): integrin alpha-10 isoform X1 [K06586]
- ITGA11 (100965465): integrin alpha-11 [K06587]
- ITGB5 (100941684): integrin beta-5 [K06588]
- ITGB6 (100950946): integrin beta-6 isoform X2 [K06589]
- ITGB7 (100963518): integrin beta-7 [K06590]
- ITGB8 (100960579): integrin beta-8 isoform X1 [K06591]
- ITGAD (100949585): integrin alpha-D [K06594]
- MADCAM1 (100961624): mucosal vascular addressin cell adhesion molecule 1 [K06779]
- NPNT (100965746): nephronectin [K06824]
- FBN1 (100945220): fibrillin-1 [K06825]
- MTOR (100957753): serine/threonine-protein kinase mTOR [K07203; EC 2.7.11.1]
- RAC2 (100957182): ras-related C3 botulinum toxin substrate 2 [K07860]
- RAC3 (100948274): ras-related C3 botulinum toxin substrate 3 [K07861]
- COL9A2 (100941606): collagen alpha-2(IX) chain [K08131]
- COL9A1 (100941760): collagen alpha-1(IX) chain isoform X1 [K08131]
- COL9A3 (100948294): collagen alpha-3(IX) chain [K08131]
- CCND2 (100962188): G1/S-specific cyclin-D2 [K10151]
- CCND3 (100945148): G1/S-specific cyclin-D3 [K10152]
- TGFB1 (100949640): transforming growth factor beta-1 isoform X2 [K13375]
- THBS1 (100949247): thrombospondin-1 [K16857]
- VEGFB (100965129): vascular endothelial growth factor B isoform X1 [K16858]
- FERMT1 (100953131): fermitin family homolog 1 [K17082]
- FERMT2 (100962682): fermitin family homolog 2 isoform X2 [K17083]
- FERMT3 (100964500): fermitin family homolog 3 [K17084]
- PDGFB (100943395): platelet-derived growth factor subunit B [K17386]
- COL2A1 (100963850): collagen alpha-1(II) chain isoform X1 [K19719]
- NCK2 (100943256): cytoplasmic protein NCK2 [K19862]
- DMP1 (100958070): dentin matrix acidic phosphoprotein 1 [K23328]
- LIMS1 (100951258): LIM and senescent cell antigen-like-containing domain protein 1 isoform X1 [K23354]
- LIMS2 (100954243): LIM and senescent cell antigen-like-containing domain protein 2 isoform X1 [K23354]
- FRAS1 (100942603): extracellular matrix protein FRAS1 [K23379]
- FREM2 (100958223): FRAS1-related extracellular matrix protein 2 [K23380]
- FREM1 (100964618): FRAS1-related extracellular matrix protein 1 [K23380]
- DSPP (100960058): dentin sialophosphoprotein [K23573]
- FLNB (100961817): filamin-B isoform X2 [K27392]
